Organism: Solanum lycopersicum
Source: MapMan bin assignment (MapMan store resource 539)

Genes assigned to this bin (3):
- LOC101265242 (ruBisCO large subunit-binding protein subunit alpha, chloroplastic)
- LOC101259113 (chaperonin 60 subunit alpha 2, chloroplastic)
- LOC101266598 (ruBisCO large subunit-binding protein subunit alpha)

MapMan bin: Photosynthesis > calvin cycle > ribulose-1,5-bisphosphat carboxylase/oxygenase (RuBisCo) activity > RuBisCo assembly > CPN60 chaperonin heterodimer > subunit alpha
Identifier: 1.2.1.2.1.1
Parent bin: Photosynthesis > calvin cycle > ribulose-1,5-bisphosphat carboxylase/oxygenase (RuBisCo) activity > RuBisCo assembly > CPN60 chaperonin heterodimer
